Organism: Bacteroides intestinalis. Proteins placed by automatic annotation (unreviewed entries).

Sub-pathway: UDP-alpha-D-glucuronate from UDP-alpha-D-glucose
Step 1 of 1: UDP-glucose 6-dehydrogenase (EC 1.1.1.22). Genes: EAJ06_19540 (A0A415N9H8), EAJ06_18595 (A0A415NDW9), EAJ06_08855 (A0A4Q5HH53)
  UDP-alpha-D-glucose + 2 NAD(+) + H2O = UDP-alpha-D-glucuronate + 2 NADH + 3 H(+) [RHEA:23596]

Pathway: UDP-alpha-D-glucuronate biosynthesis (nucleotide-sugar biosynthesis) in Bacteroides intestinalis.
